Pathway: Valine, leucine and isoleucine biosynthesis - Solanum dulcamara (climbing nightshade)
KEGG pathway sdul00290
Organism: Solanum dulcamara (climbing nightshade) (Eukaryotes > Plants > Eudicots > Nightshade family)
Genes are placed on KEGG's reference pathway by orthology. The organism may not use every step.
Class: Metabolism > Amino acid metabolism

Valine/isoleucine biosynthesis, pyruvate => valine / 2-oxobutanoate => isoleucine (module M00019, complete in this genome)
(1) Pyruvate => (S)-2-Acetolactate. (S)-2-Acetolactate + CO2 <=> 2 Pyruvate (R00226, EC 2.2.1.6). Catalysed by acetolactate synthase I/II/III large subunit: 129893820; acetolactate synthase I/III small subunit: 129898799, 129870273.
(2) (S)-2-Acetolactate <=> 3-Hydroxy-3-methyl-2-oxobutanoic acid (R05071, EC 1.1.1.86). Catalysed by ketol-acid reductoisomerase: 129891269, 129870238.
(3) 3-Hydroxy-3-methyl-2-oxobutanoic acid <=> (R)-2,3-Dihydroxy-3-methylbutanoate. (R)-2,3-Dihydroxy-3-methylbutanoate + NADP+ <=> 3-Hydroxy-3-methyl-2-oxobutanoic acid + NADPH + H+ (R04440, EC 1.1.1.86). Catalysed by ketol-acid reductoisomerase: 129891269, 129870238.
- Alternative to steps 2-3: (S)-2-Acetolactate => (R)-2,3-Dihydroxy-3-methylbutanoate. (R)-2,3-Dihydroxy-3-methylbutanoate + NADP+ <=> (S)-2-Acetolactate + NADPH + H+ (R04439, EC 1.1.1.86). Catalysed by ketol-acid reductoisomerase: 129891269, 129870238.
(4) (R)-2,3-Dihydroxy-3-methylbutanoate => 3-Methyl-2-oxobutanoic acid. (R)-2,3-Dihydroxy-3-methylbutanoate <=> 3-Methyl-2-oxobutanoic acid + H2O (R04441, EC 4.2.1.9). Catalysed by dihydroxy-acid dehydratase: 129897432.
(5) 3-Methyl-2-oxobutanoic acid => L-Valine. L-Valine + 2-Oxoglutarate <=> 3-Methyl-2-oxobutanoic acid + L-Glutamate (R01214, EC 2.6.1.42). Catalysed by branched-chain amino acid aminotransferase: 129889826, 129889834, 129904621, 129904622, 129891121, 129873639.
(6) New starting compound: 2-Oxobutanoate => (S)-2-Aceto-2-hydroxybutanoate. Pyruvate + 2-Oxobutanoate <=> (S)-2-Aceto-2-hydroxybutanoate + CO2 (R08648, EC 2.2.1.6). Catalysed by acetolactate synthase I/II/III large subunit: 129893820; acetolactate synthase I/III small subunit: 129898799, 129870273.
(7) (S)-2-Aceto-2-hydroxybutanoate <=> (R)-3-Hydroxy-3-methyl-2-oxopentanoate (R05069, EC 1.1.1.86). Catalysed by ketol-acid reductoisomerase: 129891269, 129870238.
(8) (R)-3-Hydroxy-3-methyl-2-oxopentanoate <=> (R)-2,3-Dihydroxy-3-methylpentanoate. (R)-2,3-Dihydroxy-3-methylpentanoate + NADP+ <=> (R)-3-Hydroxy-3-methyl-2-oxopentanoate + NADPH + H+ (R05068, EC 1.1.1.86). Catalysed by ketol-acid reductoisomerase: 129891269, 129870238.
(9) (R)-2,3-Dihydroxy-3-methylpentanoate => (S)-3-Methyl-2-oxopentanoic acid. (R)-2,3-Dihydroxy-3-methylpentanoate <=> (S)-3-Methyl-2-oxopentanoic acid + H2O (R05070, EC 4.2.1.9). Catalysed by dihydroxy-acid dehydratase: 129897432.
(10) (S)-3-Methyl-2-oxopentanoic acid => L-Isoleucine. L-Isoleucine + 2-Oxoglutarate <=> (S)-3-Methyl-2-oxopentanoic acid + L-Glutamate (R02199, EC 2.6.1.42). Catalysed by branched-chain amino acid aminotransferase: 129889826, 129889834, 129904621, 129904622, 129891121, 129873639.

Leucine biosynthesis, 2-oxoisovalerate => 2-oxoisocaproate (module M00432, complete in this genome)
(1) 3-Methyl-2-oxobutanoic acid + Acetyl-CoA => alpha-Isopropylmalate. alpha-Isopropylmalate + CoA <=> Acetyl-CoA + 3-Methyl-2-oxobutanoic acid + H2O (R01213, EC 2.3.3.13). Catalysed by 2-isopropylmalate synthase: 129888972, 129888975, 129898647.
(2) alpha-Isopropylmalate <=> (2R,3S)-3-Isopropylmalate. alpha-Isopropylmalate <=> 2-Isopropylmaleate + H2O (R03968, EC 4.2.1.33). Catalysed by 3-isopropylmalate/(R)-2-methylmalate dehydratase large subunit: 129893859; 3-isopropylmalate/(R)-2-methylmalate dehydratase small subunit: 129900738. Then: (2R,3S)-3-Isopropylmalate <=> 2-Isopropylmaleate + H2O (R04001, EC 4.2.1.33). Catalysed by 3-isopropylmalate/(R)-2-methylmalate dehydratase large subunit: 129893859; 3-isopropylmalate/(R)-2-methylmalate dehydratase small subunit: 129900738.
(3) (2R,3S)-3-Isopropylmalate => 4-Methyl-2-oxopentanoate. (2R,3S)-3-Isopropylmalate + NAD+ <=> (2S)-2-Isopropyl-3-oxosuccinate + NADH + H+ (R04426, EC 1.1.1.85). Catalysed by 3-isopropylmalate dehydrogenase: 129879941. Then: 4-Methyl-2-oxopentanoate + CO2 <=> (2S)-2-Isopropyl-3-oxosuccinate (R01652). Non-enzymatic.

Isoleucine biosynthesis, pyruvate => 2-oxobutanoate (module M00535, partly present)
(1) Pyruvate => (R)-2-Methylmalate. Reaction R07399. No gene is listed for this step.
(2) (R)-2-Methylmalate => 2-Methylmaleate. (R)-2-Methylmalate <=> 2-Methylmaleate + H2O (R03896, EC 4.2.1.35). Catalysed by 3-isopropylmalate/(R)-2-methylmalate dehydratase large subunit: 129893859; 3-isopropylmalate/(R)-2-methylmalate dehydratase small subunit: 129900738.
(3) 2-Methylmaleate => D-erythro-3-Methylmalate. 2-Methylmaleate + H2O <=> D-erythro-3-Methylmalate (R03898, EC 4.2.1.35). Catalysed by 3-isopropylmalate/(R)-2-methylmalate dehydratase large subunit: 129893859; 3-isopropylmalate/(R)-2-methylmalate dehydratase small subunit: 129900738.
(4) D-erythro-3-Methylmalate => 2-Oxobutanoate. 2-Oxobutanoate + CO2 + NADH + H+ <=> D-erythro-3-Methylmalate + NAD+ (R00994, EC 1.1.1.85). Catalysed by 3-isopropylmalate dehydrogenase: 129879941.

Further reactions
- L-Threonine => 2-Oxobutanoate. L-Threonine <=> 2-Oxobutanoate + Ammonia (R00996, EC 4.3.1.19). Catalysed by threonine dehydratase: 129877080, 129882069, 129876102.
- L-Leucine <=> 4-Methyl-2-oxopentanoate. L-Leucine + 2-Oxoglutarate <=> 4-Methyl-2-oxopentanoate + L-Glutamate (R01090, EC 2.6.1.42). Catalysed by branched-chain amino acid aminotransferase: 129889826, 129889834, 129904621, 129904622, 129891121, 129873639.

Modules complete in this genome
- Valine/isoleucine biosynthesis, pyruvate => valine / 2-oxobutanoate => isoleucine (M00019)
- Isoleucine biosynthesis, threonine => 2-oxobutanoate => isoleucine (M00570)
- Leucine biosynthesis, 2-oxoisovalerate => 2-oxoisocaproate (M00432)
